# Protein modification > targeting peptide maturation > endomembrane system > gamma secretase complex > component APH1

Organism: Erigeron canadensis
Source: MapMan bin assignment (PLAZA 5.0)

Genes assigned to this bin (1):
- ECA238G3138

Identifier: 18.11.1.5.4
Parent bin: Protein modification > targeting peptide maturation > endomembrane system > gamma secretase complex
